# Fatty acid biosynthesis - Methylocapsa sp. D3K7
KEGG pathway medk00061
Organism: Methylocapsa sp. D3K7 (Prokaryotes > Bacteria > Alphaproteobacteria > Methylocapsa)
Genes are placed on KEGG's reference pathway by orthology. The organism may not use every step.
Class: Metabolism > Lipid metabolism

## Fatty acid biosynthesis, elongation (module M00083, complete in this genome)
(1) Acetyl-[acyl-carrier protein] + Malonyl-[acyl-carrier protein] => Acetoacetyl-[acp]. Acetyl-[acyl-carrier protein] + Malonyl-[acyl-carrier protein] <=> Acetoacetyl-[acp] + CO2 + Acyl-carrier protein (R04355, EC 2.3.1.179, 2.3.1.41). Catalysed by 3-oxoacyl-[acyl-carrier-protein] synthase I: fabB (QEV83_02540); 3-oxoacyl-[acyl-carrier-protein] synthase II: fabF (QEV83_14240).
(2) Acetoacetyl-[acp] <=> (3R)-3-Hydroxybutanoyl-[acyl-carrier protein]. (3R)-3-Hydroxybutanoyl-[acyl-carrier protein] + NADP+ <=> Acetoacetyl-[acp] + NADPH + H+ (R04533, EC 1.1.1.100). Catalysed by 3-oxoacyl-[acyl-carrier protein] reductase: fabG (QEV83_14230), QEV83_15865.
(3) (3R)-3-Hydroxybutanoyl-[acyl-carrier protein] <=> But-2-enoyl-[acyl-carrier protein]. (3R)-3-Hydroxybutanoyl-[acyl-carrier protein] <=> But-2-enoyl-[acyl-carrier protein] + H2O (R04428, EC 4.2.1.59). Catalysed by 3-hydroxyacyl-[acyl-carrier protein] dehydratase / trans-2-decenoyl-[acyl-carrier protein] isomerase: fabA (QEV83_02535); 3-hydroxyacyl-[acyl-carrier-protein] dehydratase: fabZ (QEV83_03430).
(4) But-2-enoyl-[acyl-carrier protein] <=> Butyryl-[acp]. Butyryl-[acp] + NAD+ <=> But-2-enoyl-[acyl-carrier protein] + NADH + H+ (R04429, EC 1.3.1.9). Catalysed by enoyl-[acyl-carrier protein] reductase I: fabI (QEV83_02545), fabI (QEV83_11010), fabI (QEV83_15075). Alternatively: Butyryl-[acp] + NADP+ <=> But-2-enoyl-[acyl-carrier protein] + NADPH + H+ (R04430, EC 1.3.1.10). Catalysed by enoyl-[acyl-carrier protein] reductase I: fabI.
(5) Butyryl-[acp] + Malonyl-[acyl-carrier protein] => 3-Oxohexanoyl-[acp]. Butyryl-[acp] + Malonyl-[acyl-carrier protein] <=> 3-Oxohexanoyl-[acp] + CO2 + Acyl-carrier protein (R04952, EC 2.3.1.179, 2.3.1.41). Catalysed by 3-oxoacyl-[acyl-carrier-protein] synthase I: fabB; 3-oxoacyl-[acyl-carrier-protein] synthase II: fabF.
(6) 3-Oxohexanoyl-[acp] <=> (3R)-3-Hydroxyhexanoyl-[acyl-carrier protein]. (3R)-3-Hydroxyhexanoyl-[acyl-carrier protein] + NADP+ <=> 3-Oxohexanoyl-[acp] + NADPH + H+ (R04953, EC 1.1.1.100). Catalysed by 3-oxoacyl-[acyl-carrier protein] reductase: fabG, QEV83_15865.
(7) (3R)-3-Hydroxyhexanoyl-[acyl-carrier protein] <=> trans-Hex-2-enoyl-[acp]. (3R)-3-Hydroxyhexanoyl-[acyl-carrier protein] <=> trans-Hex-2-enoyl-[acp] + H2O (R04954, EC 4.2.1.59). Catalysed by 3-hydroxyacyl-[acyl-carrier protein] dehydratase / trans-2-decenoyl-[acyl-carrier protein] isomerase: fabA; 3-hydroxyacyl-[acyl-carrier-protein] dehydratase: fabZ.
(8) trans-Hex-2-enoyl-[acp] <=> Hexanoyl-[acp]. Hexanoyl-[acp] + NAD+ <=> trans-Hex-2-enoyl-[acp] + NADH + H+ (R04955, EC 1.3.1.9). Catalysed by enoyl-[acyl-carrier protein] reductase I: fabI. Alternatively: Hexanoyl-[acp] + NADP+ <=> trans-Hex-2-enoyl-[acp] + NADPH + H+ (R04956, EC 1.3.1.10). Catalysed by enoyl-[acyl-carrier protein] reductase I: fabI.
(9) Hexanoyl-[acp] + Malonyl-[acyl-carrier protein] => 3-Oxooctanoyl-[acp]. Hexanoyl-[acp] + Malonyl-[acyl-carrier protein] <=> 3-Oxooctanoyl-[acp] + CO2 + Acyl-carrier protein (R04957, EC 2.3.1.179, 2.3.1.41). Catalysed by 3-oxoacyl-[acyl-carrier-protein] synthase I: fabB; 3-oxoacyl-[acyl-carrier-protein] synthase II: fabF.
(10) 3-Oxooctanoyl-[acp] <=> (3R)-3-Hydroxyoctanoyl-[acyl-carrier protein]. (3R)-3-Hydroxyoctanoyl-[acyl-carrier protein] + NADP+ <=> 3-Oxooctanoyl-[acp] + NADPH + H+ (R04536, EC 1.1.1.100). Catalysed by 3-oxoacyl-[acyl-carrier protein] reductase: fabG, QEV83_15865.
(11) (3R)-3-Hydroxyoctanoyl-[acyl-carrier protein] <=> trans-Oct-2-enoyl-[acp]. (3R)-3-Hydroxyoctanoyl-[acyl-carrier protein] <=> trans-Oct-2-enoyl-[acp] + H2O (R04537, EC 4.2.1.59). Catalysed by 3-hydroxyacyl-[acyl-carrier protein] dehydratase / trans-2-decenoyl-[acyl-carrier protein] isomerase: fabA; 3-hydroxyacyl-[acyl-carrier-protein] dehydratase: fabZ.
(12) trans-Oct-2-enoyl-[acp] <=> Octanoyl-[acp]. Octanoyl-[acp] + NAD+ <=> trans-Oct-2-enoyl-[acp] + NADH + H+ (R04958, EC 1.3.1.9). Catalysed by enoyl-[acyl-carrier protein] reductase I: fabI. Alternatively: Octanoyl-[acp] + NADP+ <=> trans-Oct-2-enoyl-[acp] + NADPH + H+ (R04959, EC 1.3.1.10). Catalysed by enoyl-[acyl-carrier protein] reductase I: fabI.
(13) Octanoyl-[acp] + Malonyl-[acyl-carrier protein] => 3-Oxodecanoyl-[acp]. Octanoyl-[acp] + Malonyl-[acyl-carrier protein] <=> 3-Oxodecanoyl-[acp] + CO2 + Acyl-carrier protein (R04960, EC 2.3.1.179, 2.3.1.41). Catalysed by 3-oxoacyl-[acyl-carrier-protein] synthase I: fabB; 3-oxoacyl-[acyl-carrier-protein] synthase II: fabF.
(14) 3-Oxodecanoyl-[acp] <=> (3R)-3-Hydroxydecanoyl-[acyl-carrier protein]. (3R)-3-Hydroxydecanoyl-[acyl-carrier protein] + NADP+ <=> 3-Oxodecanoyl-[acp] + NADPH (R04534, EC 1.1.1.100). Catalysed by 3-oxoacyl-[acyl-carrier protein] reductase: fabG, QEV83_15865.
(15) (3R)-3-Hydroxydecanoyl-[acyl-carrier protein] <=> trans-Dec-2-enoyl-[acp]. (3R)-3-Hydroxydecanoyl-[acyl-carrier protein] <=> trans-Dec-2-enoyl-[acp] + H2O (R04535, EC 4.2.1.59). Catalysed by 3-hydroxyacyl-[acyl-carrier protein] dehydratase / trans-2-decenoyl-[acyl-carrier protein] isomerase: fabA; 3-hydroxyacyl-[acyl-carrier-protein] dehydratase: fabZ.
(16) trans-Dec-2-enoyl-[acp] <=> Decanoyl-[acp]. Decanoyl-[acp] + NAD+ <=> trans-Dec-2-enoyl-[acp] + NADH + H+ (R04961, EC 1.3.1.9). Catalysed by enoyl-[acyl-carrier protein] reductase I: fabI. Alternatively: Decanoyl-[acp] + NADP+ <=> trans-Dec-2-enoyl-[acp] + NADPH + H+ (R04962, EC 1.3.1.10). Catalysed by enoyl-[acyl-carrier protein] reductase I: fabI.
(17) Decanoyl-[acp] + Malonyl-[acyl-carrier protein] => 3-Oxododecanoyl-[acp]. Decanoyl-[acp] + Malonyl-[acyl-carrier protein] <=> 3-Oxododecanoyl-[acp] + CO2 + Acyl-carrier protein (R04963, EC 2.3.1.179, 2.3.1.41). Catalysed by 3-oxoacyl-[acyl-carrier-protein] synthase I: fabB; 3-oxoacyl-[acyl-carrier-protein] synthase II: fabF.
(18) 3-Oxododecanoyl-[acp] <=> (3R)-3-Hydroxydodecanoyl-[acyl-carrier protein]. (3R)-3-Hydroxydodecanoyl-[acyl-carrier protein] + NADP+ <=> 3-Oxododecanoyl-[acp] + NADPH + H+ (R04964, EC 1.1.1.100). Catalysed by 3-oxoacyl-[acyl-carrier protein] reductase: fabG, QEV83_15865.
(19) (3R)-3-Hydroxydodecanoyl-[acyl-carrier protein] <=> trans-Dodec-2-enoyl-[acp]. (3R)-3-Hydroxydodecanoyl-[acyl-carrier protein] <=> trans-Dodec-2-enoyl-[acp] + H2O (R04965, EC 4.2.1.59). Catalysed by 3-hydroxyacyl-[acyl-carrier protein] dehydratase / trans-2-decenoyl-[acyl-carrier protein] isomerase: fabA; 3-hydroxyacyl-[acyl-carrier-protein] dehydratase: fabZ.
(20) trans-Dodec-2-enoyl-[acp] <=> Dodecanoyl-[acyl-carrier protein]. Dodecanoyl-[acyl-carrier protein] + NAD+ <=> trans-Dodec-2-enoyl-[acp] + NADH + H+ (R04724, EC 1.3.1.9). Catalysed by enoyl-[acyl-carrier protein] reductase I: fabI. Alternatively: Dodecanoyl-[acyl-carrier protein] + NADP+ <=> trans-Dodec-2-enoyl-[acp] + NADPH + H+ (R04725, EC 1.3.1.10). Catalysed by enoyl-[acyl-carrier protein] reductase I: fabI.
(21) Dodecanoyl-[acyl-carrier protein] + Malonyl-[acyl-carrier protein] => 3-Oxotetradecanoyl-[acp]. Dodecanoyl-[acyl-carrier protein] + Malonyl-[acyl-carrier protein] <=> 3-Oxotetradecanoyl-[acp] + CO2 + Acyl-carrier protein (R04726, EC 2.3.1.179, 2.3.1.41). Catalysed by 3-oxoacyl-[acyl-carrier-protein] synthase I: fabB; 3-oxoacyl-[acyl-carrier-protein] synthase II: fabF.
(22) 3-Oxotetradecanoyl-[acp] <=> (3R)-3-Hydroxytetradecanoyl-[acyl-carrier protein]. (3R)-3-Hydroxytetradecanoyl-[acyl-carrier protein] + NADP+ <=> 3-Oxotetradecanoyl-[acp] + NADPH + H+ (R04566, EC 1.1.1.100). Catalysed by 3-oxoacyl-[acyl-carrier protein] reductase: fabG, QEV83_15865.
(23) (3R)-3-Hydroxytetradecanoyl-[acyl-carrier protein] <=> trans-Tetradec-2-enoyl-[acp]. (3R)-3-Hydroxytetradecanoyl-[acyl-carrier protein] <=> trans-Tetradec-2-enoyl-[acp] + H2O (R04568, EC 4.2.1.59). Catalysed by 3-hydroxyacyl-[acyl-carrier protein] dehydratase / trans-2-decenoyl-[acyl-carrier protein] isomerase: fabA; 3-hydroxyacyl-[acyl-carrier-protein] dehydratase: fabZ.
(24) trans-Tetradec-2-enoyl-[acp] <=> Tetradecanoyl-[acp]. Tetradecanoyl-[acp] + NAD+ <=> trans-Tetradec-2-enoyl-[acp] + NADH + H+ (R04966, EC 1.3.1.9). Catalysed by enoyl-[acyl-carrier protein] reductase I: fabI. Alternatively: Tetradecanoyl-[acp] + NADP+ <=> trans-Tetradec-2-enoyl-[acp] + NADPH + H+ (R04967, EC 1.3.1.10). Catalysed by enoyl-[acyl-carrier protein] reductase I: fabI.
(25) Tetradecanoyl-[acp] + Malonyl-[acyl-carrier protein] => 3-Oxohexadecanoyl-[acp]. Tetradecanoyl-[acp] + Malonyl-[acyl-carrier protein] <=> 3-Oxohexadecanoyl-[acp] + CO2 + Acyl-carrier protein (R04968, EC 2.3.1.179, 2.3.1.41). Catalysed by 3-oxoacyl-[acyl-carrier-protein] synthase I: fabB; 3-oxoacyl-[acyl-carrier-protein] synthase II: fabF.
(26) 3-Oxohexadecanoyl-[acp] <=> (3R)-3-Hydroxypalmitoyl-[acyl-carrier protein]. (3R)-3-Hydroxypalmitoyl-[acyl-carrier protein] + NADP+ <=> 3-Oxohexadecanoyl-[acp] + NADPH + H+ (R04543, EC 1.1.1.100). Catalysed by 3-oxoacyl-[acyl-carrier protein] reductase: fabG, QEV83_15865.
(27) (3R)-3-Hydroxypalmitoyl-[acyl-carrier protein] <=> trans-Hexadec-2-enoyl-[acp]. (3R)-3-Hydroxypalmitoyl-[acyl-carrier protein] <=> trans-Hexadec-2-enoyl-[acp] + H2O (R04544, EC 4.2.1.59). Catalysed by 3-hydroxyacyl-[acyl-carrier protein] dehydratase / trans-2-decenoyl-[acyl-carrier protein] isomerase: fabA; 3-hydroxyacyl-[acyl-carrier-protein] dehydratase: fabZ.
(28) trans-Hexadec-2-enoyl-[acp] <=> Hexadecanoyl-[acp]. Hexadecanoyl-[acp] + NAD+ <=> trans-Hexadec-2-enoyl-[acp] + NADH + H+ (R04969, EC 1.3.1.9). Catalysed by enoyl-[acyl-carrier protein] reductase I: fabI. Alternatively: Hexadecanoyl-[acp] + NADP+ <=> trans-Hexadec-2-enoyl-[acp] + NADPH + H+ (R04970, EC 1.3.1.10). Catalysed by enoyl-[acyl-carrier protein] reductase I: fabI.

## Fatty acid biosynthesis, initiation (module M00082, complete in this genome)
(1) Acetyl-CoA <=> Malonyl-CoA. ATP + Acetyl-CoA + HCO3- <=> ADP + Orthophosphate + Malonyl-CoA (R00742, EC 6.4.1.2). Catalysed by acetyl-CoA carboxylase, biotin carboxylase subunit: accC (QEV83_19350); acetyl-CoA carboxylase carboxyl transferase subunit alpha: QEV83_15605; acetyl-CoA carboxylase carboxyl transferase subunit beta: accD (QEV83_16765); acetyl-CoA carboxylase biotin carboxyl carrier protein: QEV83_19345.
(2) Malonyl-CoA => Malonyl-[acyl-carrier protein]. Malonyl-CoA + Acyl-carrier protein <=> CoA + Malonyl-[acyl-carrier protein] (R01626, EC 2.3.1.39). Catalysed by [acyl-carrier-protein] S-malonyltransferase: fabD (QEV83_14225).
(3) From the substrate of step 1: Acetyl-CoA => Acetyl-[acyl-carrier protein]. Reaction R01624. No gene is listed for this step.
(4) Acetyl-[acyl-carrier protein] + Malonyl-[acyl-carrier protein] => Acetoacetyl-[acp]. Reaction R04355 (fabB, fabF), as in step 1 of module M00083.
* Alternative to steps 3-4: Acetyl-CoA + Malonyl-[acyl-carrier protein] => Acetoacetyl-[acp]. Acetyl-CoA + Malonyl-[acyl-carrier protein] <=> Acetoacetyl-[acp] + CoA + CO2 (R10707, EC 2.3.1.180). Catalysed by 3-oxoacyl-[acyl-carrier-protein] synthase III: QEV83_07025, QEV83_10030.

## Further reactions
* Hexadecanoic acid => Palmitoyl-CoA. ATP + Hexadecanoic acid + CoA <=> AMP + Palmitoyl-CoA + Diphosphate (R01280, EC 6.2.1.3). Catalysed by long-chain-fatty-acid---CoA ligase: QEV83_01070, QEV83_15220.
* Acyl-[acyl-carrier protein] + Malonyl-[acyl-carrier protein] => 3-Oxoacyl-[acyl-carrier protein]. Acyl-[acyl-carrier protein] + Malonyl-[acyl-carrier protein] <=> 3-Oxoacyl-[acyl-carrier protein] + CO2 + Acyl-carrier protein (R02768, EC 2.3.1.179, 2.3.1.41). Catalysed by 3-oxoacyl-[acyl-carrier-protein] synthase I: fabB; 3-oxoacyl-[acyl-carrier-protein] synthase II: fabF.
* 3-Oxoacyl-[acyl-carrier protein] <=> (3R)-3-Hydroxyacyl-[acyl-carrier protein]. (3R)-3-Hydroxyacyl-[acyl-carrier protein] + NADP+ <=> 3-Oxoacyl-[acyl-carrier protein] + NADPH + H+ (R02767, EC 1.1.1.100). Catalysed by 3-oxoacyl-[acyl-carrier protein] reductase: fabG, QEV83_15865.
* (3R)-3-Hydroxyacyl-[acyl-carrier protein] <=> trans-2,3-Dehydroacyl-[acyl-carrier protein]. (3R)-3-Hydroxyacyl-[acyl-carrier protein] <=> trans-2,3-Dehydroacyl-[acyl-carrier protein] + H2O (R10208, EC 4.2.1.59). Catalysed by 3-hydroxyacyl-[acyl-carrier protein] dehydratase / trans-2-decenoyl-[acyl-carrier protein] isomerase: fabA; 3-hydroxyacyl-[acyl-carrier-protein] dehydratase: fabZ.
* trans-2,3-Dehydroacyl-[acyl-carrier protein] <=> Acyl-[acyl-carrier protein]. Acyl-[acyl-carrier protein] + NAD+ <=> trans-2,3-Dehydroacyl-[acyl-carrier protein] + NADH + H+ (R01403, EC 1.3.1.9). Catalysed by enoyl-[acyl-carrier protein] reductase I: fabI.
* trans-2,3-Dehydroacyl-[acyl-carrier protein] <=> Acyl-[acyl-carrier protein]. Acyl-[acyl-carrier protein] + NADP+ <=> trans-2,3-Dehydroacyl-[acyl-carrier protein] + NADPH + H+ (R01404, EC 1.3.1.10). Catalysed by enoyl-[acyl-carrier protein] reductase I: fabI.
* Hexadecanoyl-[acp] + Malonyl-[acyl-carrier protein] => 3-Oxostearoyl-[acp]. Hexadecanoyl-[acp] + Malonyl-[acyl-carrier protein] <=> 3-Oxostearoyl-[acp] + Acyl-carrier protein + CO2 (R07762, EC 2.3.1.179, 2.3.1.41). Catalysed by 3-oxoacyl-[acyl-carrier-protein] synthase I: fabB; 3-oxoacyl-[acyl-carrier-protein] synthase II: fabF.
* 3-Oxostearoyl-[acp] <=> (3R)-3-Hydroxyoctadecanoyl-[acyl-carrier protein]. 3-Oxostearoyl-[acp] + NADPH + H+ <=> (3R)-3-Hydroxyoctadecanoyl-[acyl-carrier protein] + NADP+ (R07763, EC 1.1.1.100). Catalysed by 3-oxoacyl-[acyl-carrier protein] reductase: fabG, QEV83_15865.
* (3R)-3-Hydroxyoctadecanoyl-[acyl-carrier protein] <=> (2E)-Octadecenoyl-[acp]. (3R)-3-Hydroxyoctadecanoyl-[acyl-carrier protein] <=> (2E)-Octadecenoyl-[acp] + H2O (R07764, EC 2.3.1.-, 4.2.1.-). Catalysed by 3-hydroxyacyl-[acyl-carrier-protein] dehydratase: fabZ.
* (2E)-Octadecenoyl-[acp] <=> Octadecanoyl-[acyl-carrier protein]. (2E)-Octadecenoyl-[acp] + NADH + H+ <=> Octadecanoyl-[acyl-carrier protein] + NAD+ (R07765, EC 1.3.1.9). Catalysed by enoyl-[acyl-carrier protein] reductase I: fabI.
* trans-Dec-2-enoyl-[acp] <=> cis-Dec-3-enoyl-[acp] (R07639, EC 5.3.3.14). Catalysed by 3-hydroxyacyl-[acyl-carrier protein] dehydratase / trans-2-decenoyl-[acyl-carrier protein] isomerase: fabA.
* Long-chain fatty acid => Long-chain acyl-CoA. ATP + Long-chain fatty acid + CoA <=> AMP + Diphosphate + Long-chain acyl-CoA (R00390, EC 6.2.1.3). Catalysed by long-chain-fatty-acid---CoA ligase: QEV83_01070, QEV83_15220.

## Other genes on the map
* QEV83_00600: acyl carrier protein [K02078]
* QEV83_12990: phosphopantetheine-binding protein [K02078]
* QEV83_14235: acyl carrier protein [K02078]

## Modules complete in this genome
* beta-Oxidation, acyl-CoA synthesis (M00086)
* Fatty acid biosynthesis, initiation (M00082)
* Fatty acid biosynthesis, elongation (M00083)
